# Proteasome - Plasmodium berghei
KEGG pathway pbe03050
Organism: Plasmodium berghei (Eukaryotes > Protists > Alveolates > Apicomplexans)
Projected from a reference pathway through KEGG orthologs, so not all of it need apply to this organism.
Class: Genetic Information Processing > Folding, sorting and degradation

The proteasome is a protein-destroying apparatus involved in many essential cellular functions, such as regulation of cell cycle, cell differentiation, signal transduction pathways, antigen processing for appropriate immune responses, stress signaling, inflammatory responses, and apoptosis. It is capable of degrading a variety of cellular proteins in a rapid and timely fashion and most substrate proteins are modified by ubiquitin before their degradation by the proteasome. The proteasome is a large protein complex consisting of a proteolytic core called the 20S particle and ancillary factors that regulate its activity in various ways. The most common form is the 26S proteasome containing one 20S core particle and two 19S regulatory particles that enable the proteasome to degrade ubiquitinated proteins by an ATP-dependent mechanism. Another form is the immunoproteasome containing two 11S regulatory particles, PA28 alpha and PA28 beta, which are induced by interferon gamma under the conditions of intensified immune response. Other regulatory particles include PA28 gamma and PA200. Although PA28 gamma also belongs to a family of activators of the 20S proteasome, it is localized within the nucleus and forms a homoheptamer. PA28 gamma has been implicated in the regulation of cell cycle progression and apoptosis. PA200 has been identified as a large nuclear protein that stimulates proteasomal hydrolysis of peptides.

Genes:
- PBANKA_1351800 (55151869): 26S proteasome regulatory subunit RPN3, putative [K03033]
- PBANKA_0807400 (55149143): 26S proteasome non-ATPase regulatory subunit 9, putative [K06693]
- PBANKA_0502200 (55148325): 26S proteasome regulatory subunit p55, putative [K03035]
- PBANKA_1039600 (55150332): 26S proteasome regulatory subunit RPN6, putative [K03036]
- PBANKA_0919000 (55149646): 26S proteasome regulatory subunit RPN7, putative [K03037]
- PBANKA_0813900 (55149209): 26S proteasome regulatory subunit RPN8, putative [K03038]
- PBANKA_0514500 (55148449): 26S proteasome regulatory subunit RPN9, putative [K03039]
- PBANKA_1144000 (55150805): 26S proteasome regulatory subunit RPN11, putative [K03030]
- PBANKA_0410300 (55148217): 26S proteasome regulatory subunit RPN12, putative [K03031]
- PBANKA_0619300 (55148766): conserved Plasmodium protein, unknown function [K10881]
- PBANKA_1222900 (55151079): 26S proteasome regulatory subunit RPN10, putative [K03029]
- PBANKA_0303600 (55147959): 26S proteasome regulatory subunit RPN1, putative [K03028]
- PBANKA_1329700 (55151643): 26S proteasome regulatory subunit RPN2, putative [K03032]
- PBANKA_1028700 (55150222): 26S proteasome regulatory subunit RPN13, putative [K06691]
- PBANKA_1410000 (55152131): 26S protease regulatory subunit 7, putative [K03061]
- PBANKA_1206600 (55150916): 26S protease regulatory subunit 4, putative [K03062]
- PBANKA_1461800 (55152660): 26S protease regulatory subunit 8, putative [K03066]
- PBANKA_1404900 (55152079): 26S protease regulatory subunit 10B, putative [K03064]
- PBANKA_0917900 (55149633): 26S protease regulatory subunit 6A, putative [K03065]
- PBANKA_0715600 (55148987): 26S protease regulatory subunit 6B, putative [K03063]
- PBANKA_0809100 (55149161): proteasome activator 28 subunit beta, putative [K06697]
- PBANKA_1223100 (55151081): proteasome subunit alpha type-6, putative [K02730; EC 3.4.25.1]
- PBANKA_0107100 (55147690): proteasome subunit alpha type-2, putative [K02726; EC 3.4.25.1]
- PBANKA_1130400 (55150670): proteasome subunit alpha type-4, putative [K02728; EC 3.4.25.1]
- PBANKA_1130500 (55150671): proteasome subunit alpha type-7, putative [K02731; EC 3.4.25.1]
- PBANKA_0211500 (55147870): proteasome subunit alpha type-5, putative [K02729; EC 3.4.25.1]
- PBANKA_1301400 (55151354): proteasome subunit alpha type-1, putative [K02725; EC 3.4.25.1]
- PBANKA_0808200 (55149151): proteasome subunit alpha type-3, putative [K02727; EC 3.4.25.1]
- PBANKA_0832600 (55149400): proteasome subunit beta type-6, putative [K02738; EC 3.4.25.1]
- PBANKA_1343300 (55151779): proteasome subunit beta type-7, putative [K02739; EC 3.4.25.1]
- PBANKA_0205400 (55147809): proteasome subunit beta type-3, putative [K02735; EC 3.4.25.1]
- PBANKA_1334100 (55151687): proteasome subunit beta type-2, putative [K02734; EC 3.4.25.1]
- PBANKA_1209800 (55150948): proteasome subunit beta type-5, putative [K02737; EC 3.4.25.1]
- PBANKA_1233100 (55151182): proteasome subunit beta type-1, putative [K02732; EC 3.4.25.1]
- PBANKA_1226500 (55151117): proteasome subunit beta type-4, putative [K02736; EC 3.4.25.1]

Related pathways:
- Ubiquitin mediated proteolysis
